Protein modification > glycosylation > N-linked glycosylation > complex N-glycan maturation > class-I alpha-mannosidase I
Oryza brachyantha, MapMan bin assignment (PLAZA 5.0)

Identifier: 18.1.1.6.3
Parent bin: Protein modification > glycosylation > N-linked glycosylation > complex N-glycan maturation

Genes assigned to this bin (1):
- LOC102715848 (mannosyl-oligosaccharide 1,2-alpha-mannosidase MNS1-like)
